Regulon: LPERR09G14430 targets (part 1 of 2)
Species: Leersia perrieri
Database: PlantRegMap
Method: promoter scan with the factor's binding motif, no further support

Genes with the motif in their promoter (2292):
LPERR11G04050 LPERR03G01130 LPERR02G07890 LPERR08G01340 LPERR04G00980 LPERR02G15740 LPERR01G19420 LPERR02G28240 LPERR07G10590 LPERR11G09720 LPERR12G05440 LPERR11G15200 LPERR07G12760 LPERR08G13760 LPERR03G29330 LPERR08G01710 LPERR10G10750 LPERR05G14680 LPERR11G14660 LPERR06G00660 LPERR07G17220 LPERR02G07790 LPERR01G37310 LPERR03G26940 LPERR07G15130
LPERR02G07250 LPERR04G13940 LPERR06G17370 LPERR05G19050 LPERR04G06900 LPERR03G35590 LPERR03G18660 LPERR02G24030 LPERR01G17110 LPERR08G07080 LPERR03G25070 LPERR01G09430 LPERR03G09210 LPERR02G15330 LPERR10G00750 LPERR11G04910 LPERR10G09500 LPERR07G00820 LPERR02G10190 LPERR06G00360 LPERR12G01290 LPERR05G12260 LPERR03G35540 LPERR07G07090 LPERR08G03230
LPERR09G13710 LPERR08G01450 LPERR01G39490 LPERR12G03970 LPERR11G02860 LPERR04G03980 LPERR06G16770 LPERR10G07850 LPERR01G19800 LPERR01G14640 EPlLPEG00000001269 LPERR10G14090 LPERR02G24880 LPERR03G14970 LPERR02G11760 LPERR01G10960 LPERR07G16350 LPERR07G01820 EPlLPEG00000001840 LPERR07G12200 LPERR11G09450 LPERR03G29930 LPERR01G07580 LPERR10G11370 LPERR03G27310
LPERR01G00700 LPERR10G06350 LPERR06G00860 LPERR11G11540 LPERR12G06120 LPERR01G04860 LPERR07G08310 LPERR03G07810 LPERR10G09540 LPERR01G19040 LPERR03G05490 LPERR07G00350 LPERR02G00800 LPERR04G02460 LPERR03G10040 LPERR09G06880 LPERR04G05180 LPERR02G30040 LPERR02G02250 LPERR07G11130 LPERR01G23900 LPERR08G00380 LPERR06G11740 LPERR02G25880 EPlLPEG00000001486
LPERR10G12070 LPERR02G16590 LPERR06G02190 LPERR12G15290 LPERR05G04220 LPERR02G28940 LPERR03G23570 LPERR05G12150 LPERR10G08620 LPERR01G21070 LPERR08G09180 LPERR01G11030 LPERR10G01880 LPERR04G11980 LPERR04G18610 LPERR08G20190 LPERR08G07800 LPERR07G16530 LPERR02G11460 LPERR04G16410 LPERR04G12870 LPERR03G19410 LPERR09G05080 LPERR03G28670 LPERR06G06090
LPERR12G10240 LPERR01G39620 LPERR05G16670 LPERR06G21350 LPERR08G07710 LPERR02G11990 LPERR08G15750 LPERR04G26030 LPERR11G19860 LPERR01G16390 LPERR10G08900 LPERR03G06200 LPERR06G14260 LPERR11G04080 LPERR04G13130 LPERR03G11310 LPERR06G23620 LPERR01G34620 LPERR07G15660 LPERR03G16090 LPERR04G13120 LPERR04G05750 LPERR08G15940 LPERR06G13530 LPERR01G01020
LPERR01G32600 LPERR05G16010 LPERR07G22550 LPERR11G20490 LPERR07G11940 LPERR06G18140 LPERR02G23250 LPERR06G00240 LPERR07G02710 LPERR07G23240 LPERR02G30620 LPERR04G08060 LPERR12G15220 LPERR05G09970 LPERR01G39900 LPERR09G07640 LPERR02G16420 LPERR07G01220 LPERR01G02990 LPERR07G22420 LPERR06G05870 LPERR03G27100 LPERR05G21590 LPERR01G14580 LPERR04G22880
LPERR06G21710 LPERR02G18150 LPERR05G00350 LPERR02G00720 LPERR04G09650 LPERR07G17760 LPERR08G11650 LPERR02G00070 LPERR08G19080 LPERR10G05190 LPERR01G08620 LPERR04G00060 LPERR06G00850 LPERR05G21180 LPERR06G14220 LPERR09G00760 LPERR06G18370 LPERR01G03410 LPERR11G00270 LPERR09G07040 LPERR04G10470 LPERR06G14200 LPERR04G05220 LPERR08G09950 LPERR05G03940
LPERR02G08640 LPERR05G07570 LPERR01G02010 LPERR07G11950 LPERR01G25250 LPERR09G13400 LPERR10G00130 LPERR02G30810 LPERR07G20010 LPERR06G12220 LPERR04G18580 LPERR06G16600 LPERR02G00260 LPERR03G30700 LPERR01G03610 LPERR05G23490 LPERR04G08990 LPERR05G21050 LPERR10G09570 LPERR01G16340 EPlLPEG00000001478 LPERR08G12100 LPERR03G24410 LPERR08G19500 EPlLPEG00000001735
LPERR07G11050 LPERR01G11880 LPERR09G13980 EPlLPEG00000001872 LPERR01G22810 LPERR08G00370 LPERR03G20460 LPERR11G19820 LPERR11G12460 LPERR05G10140 LPERR03G35550 LPERR06G10600 LPERR07G01340 LPERR11G16010 LPERR01G26010 LPERR05G20230 LPERR07G09110 EPlLPEG00000001811 LPERR03G33320 LPERR09G11700 LPERR02G26840 LPERR02G28360 LPERR07G01600 LPERR08G14120 LPERR11G11830
LPERR11G14690 LPERR04G07140 LPERR07G08460 LPERR07G21590 LPERR08G14950 LPERR05G06170 LPERR03G07180 LPERR11G01380 LPERR08G17980 EPlLPEG00000000993 LPERR06G20930 LPERR11G01840 LPERR09G16370 LPERR07G17660 LPERR06G03400 LPERR11G13620 LPERR09G12810 LPERR02G15780 LPERR09G02330 LPERR09G00290 LPERR10G07030 LPERR04G17720 LPERR07G12370 LPERR09G15730 LPERR02G27780
LPERR03G32140 LPERR03G02900 LPERR03G02670 LPERR12G02950 LPERR12G01400 LPERR06G20360 LPERR08G13140 LPERR01G32880 LPERR05G06370 LPERR04G07530 LPERR07G20500 LPERR06G00230 LPERR03G26280 LPERR02G17090 LPERR09G00690 LPERR10G08340 LPERR08G17480 LPERR05G03370 LPERR04G08920 LPERR01G25610 LPERR10G06090 LPERR01G23410 LPERR06G18800 LPERR05G18780 LPERR01G31300
LPERR12G01230 LPERR02G02680 LPERR06G11060 LPERR09G01370 LPERR06G14280 LPERR01G24290 LPERR07G23290 LPERR02G06430 LPERR05G22720 LPERR06G21070 LPERR06G13730 LPERR05G22620 LPERR06G20900 LPERR06G16330 LPERR07G11460 LPERR01G01160 LPERR05G14660 LPERR01G31440 LPERR03G27080 LPERR05G19430 LPERR11G04200 LPERR06G10990 LPERR02G31810 LPERR04G12250 LPERR02G23680
LPERR04G20660 LPERR12G01560 LPERR01G09990 LPERR04G24090 LPERR05G16910 LPERR11G06060 LPERR11G03410 LPERR06G10510 LPERR05G11130 LPERR07G17790 LPERR09G07540 LPERR02G28530 LPERR04G24120 LPERR08G17430 LPERR03G10990 LPERR08G17940 LPERR06G06790 LPERR05G08720 LPERR06G20520 LPERR05G19640 LPERR02G26660 LPERR05G07160 LPERR03G21250 LPERR09G06370 LPERR06G22630
LPERR07G20020 LPERR06G01840 LPERR02G01140 LPERR01G31860 LPERR01G27690 LPERR10G13560 LPERR07G18780 LPERR01G07670 LPERR04G18920 LPERR01G33640 LPERR12G13460 LPERR05G03650 LPERR09G12340 LPERR05G09710 LPERR03G01540 LPERR03G23450 LPERR06G14020 LPERR09G14460 LPERR07G15280 LPERR11G07780 LPERR01G36180 LPERR05G00030 LPERR05G15610 LPERR02G13690 LPERR11G12710
LPERR05G17230 LPERR08G04520 LPERR02G16710 LPERR01G02110 LPERR02G29550 LPERR12G14950 LPERR01G34200 LPERR07G13840 LPERR08G04370 LPERR05G18900 LPERR08G19420 LPERR02G18400 LPERR12G16560 LPERR11G05780 LPERR09G03290 LPERR05G03700 RBCS LPERR07G16180 LPERR01G36720 LPERR04G23040 LPERR08G02750 LPERR09G03130 LPERR08G00790 LPERR09G14900 LPERR02G25210
LPERR05G02680 LPERR12G01390 LPERR03G33910 LPERR01G16130 LPERR09G09520 LPERR07G04780 LPERR06G06900 EPlLPEG00000001092 LPERR09G13920 LPERR06G14870 LPERR07G02140 EPlLPEG00000001779 LPERR06G16950 LPERR04G25820 LPERR03G34860 LPERR02G01910 LPERR02G21200 LPERR03G09550 LPERR02G09210 LPERR02G14540 LPERR01G07510 LPERR01G04990 LPERR01G34900 LPERR11G02650 EPlLPEG00000001913
LPERR03G24630 LPERR01G37650 LPERR07G17840 LPERR05G18790 LPERR05G11920 LPERR07G17120 LPERR10G07640 LPERR09G09830 LPERR05G18190 LPERR03G20320 LPERR03G19550 LPERR02G30400 LPERR07G07630 LPERR12G04050 LPERR06G17630 LPERR01G20290 LPERR01G08220 LPERR08G13860 LPERR07G15350 LPERR12G03490 LPERR12G02970 LPERR09G12730 LPERR11G14510 LPERR11G15230 LPERR08G06750
LPERR03G33480 LPERR11G09940 LPERR04G21680 LPERR07G15140 LPERR10G12980 LPERR02G11710 LPERR03G21380 LPERR10G02620 LPERR06G03790 LPERR01G20650 LPERR06G22470 LPERR06G23630 LPERR01G17460 LPERR02G00630 LPERR01G18540 LPERR04G00860 LPERR04G19240 LPERR11G12500 LPERR01G32670 LPERR05G23330 LPERR01G29760 LPERR10G10470 LPERR06G11640 LPERR12G01640 LPERR07G08550
EPlLPEG00000000650 LPERR06G13190 LPERR07G13760 LPERR03G11270 LPERR11G09030 LPERR11G00700 LPERR06G01450 LPERR10G01070 LPERR08G19390 LPERR03G10400 LPERR02G29290 LPERR08G04550 LPERR12G16010 LPERR02G18950 LPERR09G00780 LPERR02G02270 LPERR05G01170 LPERR07G20170 LPERR11G00190 LPERR07G17230 LPERR08G11660 LPERR08G00450 LPERR06G03170 LPERR03G16520 LPERR04G09560
LPERR12G10050 LPERR08G05490 LPERR09G09710 LPERR05G10100 LPERR08G08760 LPERR12G16850 LPERR06G01790 LPERR02G28680 LPERR01G12750 LPERR05G21530 LPERR03G31360 LPERR03G15250 LPERR03G12600 LPERR04G02210 LPERR07G23080 LPERR03G18800 LPERR03G27030 LPERR01G07960 LPERR09G12490 LPERR06G17860 LPERR01G28900 LPERR02G12690 LPERR03G25810 LPERR02G14310 LPERR05G22660
LPERR03G04720 LPERR03G27880 LPERR09G14110 LPERR01G24340 LPERR02G22610 LPERR09G10670 LPERR10G14120 LPERR10G15050 LPERR08G17880 LPERR10G11720 LPERR08G00780 LPERR12G15000 LPERR03G19490 LPERR02G10720 LPERR01G33460 LPERR11G18700 LPERR02G18720 LPERR01G04730 LPERR01G37770 LPERR02G31380 LPERR12G11080 LPERR01G33160 LPERR04G04820 LPERR05G13820 LPERR11G09100
LPERR02G01680 LPERR05G20120 LPERR06G04560 LPERR12G14590 LPERR12G06040 LPERR03G31480 LPERR02G00980 EPlLPEG00000001724 LPERR11G14680 LPERR02G07160 LPERR11G04870 LPERR08G11490 LPERR04G07680 EPlLPEG00000001474 LPERR09G00250 LPERR04G21060 LPERR04G10260 LPERR06G12410 EFTS LPERR07G10500 LPERR03G00950 LPERR02G31770 LPERR08G17670 LPERR03G25950 LPERR09G16030
LPERR05G09170 LPERR12G00640 LPERR12G03350 LPERR09G07360 LPERR04G21020 LPERR03G25430 LPERR02G16080 LPERR04G05840 LPERR06G22440 LPERR07G04180 LPERR01G17690 LPERR07G21670 LPERR03G06340 LPERR06G05300 LPERR11G18100 EPlLPEG00000001095 LPERR02G20660 LPERR10G12470 EPlLPEG00000001333 LPERR03G07190 LPERR10G14470 LPERR08G17190 LPERR03G28150 LPERR11G04880 LPERR11G18590
LPERR11G02350 LPERR04G01350 LPERR03G14990 LPERR04G14310 LPERR04G00680 LPERR12G09880 LPERR11G12070 LPERR09G13510 LPERR05G13940 LPERR01G38150 LPERR03G34600 LPERR01G19360 LPERR02G30170 LPERR03G00660 LPERR05G22290 LPERR07G17270 LPERR03G16010 LPERR03G11390 LPERR09G08130 LPERR03G26120 LPERR04G18180 LPERR03G22840 LPERR09G07340 LPERR09G13870 LPERR06G23690
LPERR11G13890 LPERR01G09900 LPERR01G00620 LPERR02G08390 LPERR11G02620 LPERR06G12720 LPERR01G16810 LPERR04G02470 LPERR06G21850 LPERR11G07380 LPERR10G15140 LPERR12G04470 LPERR02G09400 LPERR05G10990 LPERR01G36810 LPERR03G34060 LPERR01G33970 LPERR02G16230 LPERR08G06970 LPERR10G02890 LPERR05G22530 LPERR03G00650 LPERR03G11150 LPERR04G13680 LPERR04G20300
LPERR05G17780 LPERR12G06250 LPERR03G17950 LPERR12G01730 LPERR01G22680 LPERR11G11910 LPERR08G10390 LPERR06G21080 LPERR11G01120 LPERR04G21370 LPERR02G23560 LPERR03G23860 LPERR07G00370 LPERR11G12570 LPERR05G14670 LPERR01G24250 LPERR10G10840 LPERR05G18330 LPERR01G38000 LPERR05G09980 LPERR09G09860 LPERR10G06160 LPERR01G25540 LPERR02G14510 LPERR12G04920
LPERR02G01190 LPERR12G03810 LPERR11G04190 LPERR04G26140 LPERR03G04890 LPERR01G23780 LPERR06G02300 LPERR12G07600 LPERR06G08000 LPERR03G33760 LPERR08G12890 LPERR02G27490 LPERR05G05450 LPERR01G37320 LPERR04G08600 LPERR05G20830 LPERR01G07980 LPERR08G00100 LPERR03G17520 LPERR02G02120 LPERR02G16990 LPERR04G11460 LPERR01G22210 LPERR04G01840 LPERR08G08590
LPERR03G21550 LPERR02G10880 LPERR07G01350 LPERR03G07610 LPERR11G10120 LPERR01G17430 LPERR04G24600 LPERR10G11710 LPERR03G34310 LPERR07G06730 LPERR07G05820 LPERR03G19580 LPERR07G17330 LPERR02G06280 LPERR06G02970 LPERR12G17020 LPERR01G39740 LPERR04G10730 LPERR02G31940 LPERR06G19360 LPERR02G13950 LPERR09G09410 LPERR04G08590 LPERR09G12200 LPERR01G06230
LPERR03G15520 LPERR11G13810 LPERR06G06310 LPERR09G14130 LPERR01G27480 LPERR06G22680 LPERR05G10150 LPERR06G14690 KATNA1 LPERR10G15580 LPERR06G15170 LPERR01G29790 LPERR05G00330 LPERR03G16100 LPERR06G20370 LPERR04G22170 EPlLPEG00000001751 LPERR06G16810 LPERR01G20270 LPERR06G18330 LPERR06G01040 LPERR08G02430 LPERR04G17590 LPERR09G16070 LPERR09G16140
LPERR02G07580 LPERR01G31450 LPERR01G10010 LPERR09G03450 LPERR04G02510 LPERR07G15330 LPERR01G28670 LPERR04G25700 LPERR01G16530 LPERR07G15570 LPERR01G05930 LPERR05G20330 LPERR11G11190 LPERR05G13770 LPERR05G06840 LPERR05G23600 LPERR10G13880 LPERR04G26380 LPERR12G16390 LPERR11G10250 EPlLPEG00000001197 LPERR06G12570 LPERR07G12360 LPERR05G11490 LPERR05G23130
LPERR02G18710 LPERR08G09030 LPERR12G10870 LPERR11G08830 LPERR03G18550 LPERR04G00250 LPERR06G02350 LPERR04G06810 LPERR07G10150 LPERR10G15600 LPERR04G14530 LPERR07G03360 LPERR07G04850 LPERR02G00320 LPERR10G14520 LPERR07G02160 LPERR01G36350 LPERR03G19190 LPERR01G39580 LPERR04G19950 LPERR04G09680 LPERR06G01180 LPERR01G37870 LPERR01G14750 LPERR02G15200
LPERR08G00550 LPERR01G32240 LPERR11G01070 LPERR07G15950 LPERR04G12940 LPERR01G22930 LPERR04G05300 LPERR01G17920 LPERR03G10100 LPERR07G08610 LPERR07G02010 LPERR03G29150 LPERR03G03070 LPERR06G00170 LPERR11G19890 LPERR06G23680 LPERR01G10580 LPERR11G16790 LPERR06G09330 LPERR01G10810 LPERR08G01900 LPERR01G29240 LPERR03G34390 LPERR05G03480 LPERR08G07000
LPERR06G09200 LPERR10G01480 LPERR03G33090 LPERR01G24570 EPlLPEG00000001120 LPERR10G10030 LPERR01G06630 LPERR03G23800 LPERR07G09400 LPERR07G19010 LPERR07G11860 LPERR10G04710 LPERR09G08000 LPERR10G09980 LPERR08G00320 LPERR02G20070 LPERR03G15060 LPERR01G01530 LPERR03G13550 LPERR01G14340 LPERR11G10480 LPERR01G07010 LPERR09G14620 LPERR08G14460 LPERR06G21960
LPERR11G00400 LPERR06G19070 LPERR02G14230 LPERR02G13880 LPERR09G06150 LPERR10G02930 LPERR03G11130 LPERR10G12300 LPERR01G05780 LPERR10G04720 LPERR01G26940 LPERR07G21580 LPERR07G08000 LPERR03G29110 LPERR07G02330 LPERR12G14020 LPERR03G31570 LPERR08G19940 LPERR02G28960 LPERR09G00890 EPlLPEG00000001609 LPERR07G21960 LPERR11G13560 LPERR01G08850 LPERR06G01600
EPlLPEG00000001852 LPERR03G27950 LPERR03G15390 LPERR03G23730 LPERR11G01830 LPERR04G04700 LPERR03G04010 LPERR03G18040 LPERR04G00660 LPERR07G12390 LPERR01G14970 LPERR02G02750 LPERR01G07290 LPERR04G08370 LPERR08G09320 LPERR06G07050 LPERR10G04330 LPERR07G20880 LPERR11G06740 LPERR04G04690 LPERR12G05990 LPERR05G16720 LPERR06G11190 EPlLPEG00000001704 LPERR01G17940
LPERR01G34130 LPERR08G01520 LPERR09G13370 LPERR08G00290 LPERR08G13100 LPERR01G07310 LPERR06G13150 LPERR05G00520 LPERR02G20770 EPlLPEG00000001542 LPERR01G24780 LPERR05G09050 LPERR05G19440 LPERR03G15070 LPERR05G10250 LPERR01G37510 LPERR04G08340 LPERR07G09680 LPERR02G08690 LPERR07G18740 LPERR10G14940 LPERR04G13660 LPERR07G09140 LPERR08G10380 LPERR08G15100
LPERR03G01880 LPERR01G08530 LPERR04G08270 LPERR09G10340 LPERR12G14190 LPERR02G20110 LPERR03G03930 LPERR10G01050 LPERR01G35650 LPERR05G16950 LPERR10G07610 LPERR03G22530 LPERR10G01850 LPERR08G19270 LPERR08G00040 LPERR12G00270 LPERR01G30180 LPERR07G00050 LPERR09G11330 LPERR07G05410 LPERR12G09910 LPERR06G18120 LPERR04G25030 LPERR03G22820 LPERR03G32040
LPERR12G13060 LPERR08G15170 LPERR06G11880 LPERR11G20440 LPERR12G11110 LPERR02G05970 EPlLPEG00000001709 LPERR03G18010 LPERR02G30060 LPERR03G33850 LPERR03G00140 LPERR06G01240 LPERR06G00820 LPERR11G05010 LPERR03G27520 LPERR02G31060 LPERR02G30660 LPERR05G17870 LPERR01G01630 LPERR11G04290 LPERR01G05180 LPERR02G06610 LPERR04G02170 LPERR10G08180 LPERR02G00480
LPERR04G14180 LPERR02G27980 LPERR05G23910 EPlLPEG00000000238 LPERR02G20590 LPERR03G07740 LPERR01G14630 LPERR08G02420 LPERR08G09910 LPERR07G00340 LPERR01G19230 LPERR06G00480 LPERR10G11820 LPERR08G00250 LPERR12G06600 LPERR07G02060 LPERR11G01420 LPERR04G04090 LPERR06G08070 LPERR07G03210 LPERR10G15270 LPERR03G30870 EPlLPEG00000001384 LPERR07G19490 LPERR06G11670
LPERR03G31390 LPERR03G00550 LPERR05G04310 LPERR02G06720 LPERR05G15360 LPERR01G10240 LPERR12G15240 LPERR05G16990 LPERR06G07280 LPERR05G05490 LPERR04G04740 LPERR01G20690 LPERR12G09920 LPERR08G20370 LPERR05G15300 LPERR07G07110 LPERR02G04320 LPERR05G10830 LPERR06G07780 LPERR03G03160 LPERR08G15520 EPlLPEG00000000639 LPERR09G16300 LPERR07G05190 LPERR04G21790
LPERR07G18050 LPERR03G27990 LPERR12G04860 LPERR01G04460 LPERR10G01270 LPERR06G13420 LPERR05G10360 LPERR03G23390 LPERR08G12690 LPERR03G34640 LPERR05G04290 LPERR01G25730 LPERR07G10570 LPERR01G15150 LPERR03G02710 LPERR11G04920 EPlLPEG00000001693 LPERR05G09820 LPERR11G19770 LPERR03G32880 EPlLPEG00000000557 LPERR12G04190 LPERR11G08770 LPERR07G04310 LPERR03G21120
LPERR09G06870 LPERR01G03510 LPERR03G22780 LPERR02G07750 LPERR02G16400 LPERR05G18450 LPERR04G00420 LPERR02G16640 LPERR01G24020 LPERR07G14490 LPERR04G00550 LPERR11G04140 LPERR11G12350 LPERR06G18980 LPERR02G07090 LPERR06G12950 LPERR09G13150 LPERR08G04450 LPERR07G18960 LPERR08G11250 LPERR09G16280 LPERR02G04230 LPERR07G17990 LPERR02G05870 LPERR10G00500
LPERR07G11740 LPERR05G18760 LPERR11G19450 LPERR03G06060 LPERR03G18050 LPERR10G05780 LPERR01G07040 LPERR11G11880 LPERR01G21640 LPERR10G09050 LPERR07G13660 LPERR01G16860 LPERR09G15630 LPERR06G01000 LPERR07G23140 EPlLPEG00000001328 LPERR04G18810 LPERR06G17990 LPERR04G24400 LPERR01G20190 LPERR05G01610 LPERR09G15850 LPERR01G00130 LPERR10G01470 LPERR05G22060
LPERR07G06870 LPERR08G14780 LPERR06G20160 LPERR11G17780 LPERR06G03150 LPERR06G23640 LPERR04G17990 LPERR07G11640 EPlLPEG00000001119 LPERR07G04670 LPERR06G04900 LPERR01G00660 LPERR07G00740 LPERR03G26030 LPERR02G02860 LPERR01G09040 LPERR08G17610 LPERR03G04380 LPERR06G15320 LPERR08G20710 LPERR11G10750 LPERR10G02230 LPERR09G07370 LPERR02G30690 LPERR01G01350
LPERR07G23840 LPERR01G38860 LPERR03G22210 LPERR10G07680 LPERR02G14930 LPERR10G06850 LPERR01G00050 LPERR06G21180 LPERR04G03460 LPERR06G15610 LPERR02G13610 LPERR11G07520 LPERR02G20600 LPERR01G34400 LPERR01G21570 LPERR07G03880 EPlLPEG00000001536 LPERR06G04070 LPERR02G17840 LPERR02G20060 LPERR01G09890 LPERR01G39120 LPERR06G00640 LPERR05G21230 LPERR01G19070
